Pentose phosphate pathway in Koleobacter methoxysyntrophicus

Class: Carbohydrate degradation. Proteins placed by automatic annotation (unreviewed entries).

Sub-pathway: D-glyceraldehyde 3-phosphate and beta-D-fructose 6-phosphate from D-ribose 5-phosphate and D-xylulose 5-phosphate (non-oxidative stage)
Step 2 of 3: transaldolase (EC 2.2.1.2). Genes: tal (H0A61_00768, A0A8A0RML8)
  D-sedoheptulose 7-phosphate + D-glyceraldehyde 3-phosphate = D-erythrose 4-phosphate + beta-D-fructose 6-phosphate [RHEA:17053]
